LPS lipid A biosynthesis in Hoylesella marshii DSM 16973 = JCM 13450

Class: Bacterial outer membrane biogenesis. Proteins placed by automatic annotation (unreviewed entries).

Member: UDP-3-O-(3-hydroxymyristoyl)glucosamine N-acyltransferase (EC 2.3.1.191). Genes: lpxD (HMPREF0658_0997, E0NS46)
  a UDP-3-O-[(3R)-3-hydroxyacyl]-alpha-D-glucosamine + a (3R)-hydroxyacyl-[ACP] = a UDP-2-N,3-O-bis[(3R)-3-hydroxyacyl]-alpha-D-glucosamine + holo-[ACP] + H(+) [RHEA:53836]
